Lipid metabolism > fatty acid biosynthesis > plastidial fatty acid synthase (ptFAS) system > elongation of exogenous fatty acid chains
Phyllostachys edulis, MapMan bin assignment (PLAZA 5.0)

Identifier: 5.1.4.6
Parent bin: Lipid metabolism > fatty acid biosynthesis > plastidial fatty acid synthase (ptFAS) system
Child terms with annotated genes: Lipid metabolism > fatty acid biosynthesis > plastidial fatty acid synthase (ptFAS) system > elongation of exogenous fatty acid chains > medium-chain acyl-ACP synthetase (1)

Lipid metabolism > fatty acid biosynthesis > plastidial fatty acid synthase (ptFAS) system > elongation of exogenous fatty acid chains > medium-chain acyl-ACP synthetase (1):
PH02Gene08365
